Pathway: Phosphotransferase system (PTS) - Curtobacterium citreum
KEGG pathway ccit02060
Organism: Curtobacterium citreum (Prokaryotes > Bacteria > Actinomycetota > Curtobacterium)
The steps and any description are KEGG's general ones. This genome's genes are matched to them by orthology.
Class: Environmental Information Processing > Membrane transport

The phosphoenolpyruvate (PEP)-dependent phosphotransferase system (PTS) is a major mechanism used by bacteria for uptake of carbohydrates, particularly hexoses, hexitols, and disaccharides, where the source of energy is from PEP. The PTS consists of two general components, enzyme I (EI) and histidine phosphocarrier protein (HPr), and of membrane-bound sugar specific permeases (enzymes II). Each enzyme II (EII) complex consists of one or two hydrophobic integral membrane domains (domains C and D) and two hydrophilic domains (domains A and B). EII complexes may exist as distinct proteins or as a single multidomain protein. The PTS catalyzes the uptake of carbohydrates and their conversion into their respective phosphoesters during transport. There are four successive phosphoryl transfers in the PTS. Initial autophosphorylation of EI, using PEP as a substrate, is followed by transfer of the phosphoryl group from EI to HPr. EIIA catalyzes the self-phosphoryl transfer from HPr after which the phosphoryl group is transferred to histidine or cysteine residues of EIIB. The sugar is transported through the membrane-bound EIIC and is phosphorylated by the appropriate sugar-specific EIIB.

[Interactions and regulation (reference wiring, genes placed by orthology)]
  ptsP activates QPK07_11025 [ptsH] by phosphorylation.
  QPK07_11025 [ptsH] activates QPK07_01920 [crr], QPK07_01930 [nagE], QPK07_11005 [cmtB]/QPK07_11010 [mtlA] and the complex of QPK07_10890 [ulaC] + QPK07_10885 [ulaB] by phosphorylation.
  QPK07_01920 [crr] is linked to D-Glucose 6-phosphate (relation type not given).
  QPK07_01930 [nagE] is linked to N-Acetyl-D-glucosamine 6-phosphate (relation type not given).
  QPK07_01920 [crr] is linked to Maltose 6'-phosphate/D-Glucose 6-phosphate (relation type not given).
  QPK07_01920 [crr] is linked to Arbutin 6-phosphate/Salicin 6-phosphate/6-Phospho-beta-D-glucosyl-(1,4)-D-glucose (relation type not given).
  QPK07_01920 [crr] is linked to N-Acetylmuramic acid 6-phosphate (relation type not given).
  QPK07_01920 [crr] is linked to alpha,alpha'-Trehalose 6-phosphate (relation type not given).
  QPK07_11005 [cmtB]/QPK07_11010 [mtlA] is linked to D-Mannitol 1-phosphate (relation type not given).
  The complex of QPK07_10890 [ulaC] + QPK07_10885 [ulaB] is linked to L-Ascorbate 6-phosphate (relation type not given).
  QPK07_11025 [ptsH] activates QPK07_02560 [fruA] by phosphorylation.
  D-Glucose is linked to QPK07_01920 [crr] (relation type not given).
  QPK07_02555 [fruK] is linked to beta-D-Fructose 1,6-bisphosphate (relation type not given).
  N-Acetyl-D-glucosamine is linked to QPK07_01930 [nagE] (relation type not given).
  Maltose/D-Glucose is linked to QPK07_01920 [crr] (relation type not given).
  Arbutin/Salicin/Cellobiose is linked to QPK07_01920 [crr] (relation type not given).
  alpha,alpha-Trehalose is linked to QPK07_01920 [crr] (relation type not given).
  N-Acetylmuramate is linked to QPK07_01920 [crr] (relation type not given).
  Mannitol is linked to QPK07_11005 [cmtB]/QPK07_11010 [mtlA] (relation type not given).
  Ascorbate is linked to the complex of QPK07_10890 [ulaC] + QPK07_10885 [ulaB] (relation type not given).

[Genes]
  ptsP (QPK07_11015): phosphoenolpyruvate--protein phosphotransferase [K08483; EC 2.7.3.9]
  QPK07_11025: HPr family phosphocarrier protein [K02784]
  QPK07_01920: PTS glucose transporter subunit IIA [K02777; EC 2.7.1.-]
  QPK07_01930: PTS transporter subunit EIIC [K02804; EC 2.7.1.193]
  QPK07_11005: PTS sugar transporter subunit IIA [K02798; EC 2.7.1.197]
  QPK07_11010: PTS mannitol transporter subunit IICB [K02800; EC 2.7.1.197]
  QPK07_10890: PTS sugar transporter subunit IIA [K02821; EC 2.7.1.194]
  QPK07_10885: PTS sugar transporter subunit IIB [K02822; EC 2.7.1.194]
  QPK07_02560: fructose-specific PTS transporter subunit EIIC [K02770; EC 2.7.1.202]
  QPK07_02555: hexose kinase [K00882; EC 2.7.1.56]

[Compounds on the reference map, across all species]
Pyruvate; D-Glucose; Ascorbate; Phosphoenolpyruvate; Sucrose; D-Glucose 6-phosphate; D-Fructose; D-Galactose; N-Acetyl-D-glucosamine; D-Mannose; Cellobiose; Maltose; Lactose; D-Mannose 6-phosphate; D-Glucosamine; D-Glucosamine 6-phosphate; D-Fructose 1,6-bisphosphate; N-Acetyl-D-glucosamine 6-phosphate; Mannitol; D-Mannitol 1-phosphate; alpha,alpha'-Trehalose 6-phosphate; Nitrogen; D-Sorbitol; alpha,alpha-Trehalose; D-Fructose 1-phosphate; Sorbitol 6-phosphate; D-Galactose 6-phosphate; N-Acetyl-D-galactosamine; Salicin; Sorbose; Chitobiose; Galactitol; D-Glucoside; D-Galactosamine; N-Acetylmuramate; Sorbose 1-phosphate; Maltose 6'-phosphate; 2-Amino-2-deoxy-D-gluconate; 6-Phospho-beta-D-glucosyl-(1,4)-D-glucose; Lactose 6'-phosphate; Arbutin; Arbutin 6-phosphate; Salicin 6-phosphate; Galactitol 1-phosphate; N-Acetyl-D-galactosamine 6-phosphate; D-Galactosamine 6-phosphate; 2-O-(alpha-D-Mannosyl)-D-glycerate; L-Ascorbate 6-phosphate; Fructoselysine; Fructoselysine 6-phosphate; Sucrose 6-phosphate; N-Acetylmuramic acid 6-phosphate; 2-O-(6-Phospho-alpha-mannosyl)-D-glycerate; D-Glucosaminate-6-phosphate; Glucoselysine; Glucoselysine-6-phosphate; N,N'-Diacetylchitobiose 6'-phosphate

[Related pathways]
  Fructose and mannose metabolism
